Organism: Rattus norvegicus (translated from human by orthology)
Evidence: text mining, prediction, high-throughput screens or automatic expansion of pathway diagrams; not curated as such by hand

Text-mined or predicted regulation:
1. Transcription factors without a cited paper, each regulates transcription of [this gene product]: Foxa1 [HOCOMOCO, PAZAR, DoRothEA confidence C]

Target: Chad
Identifier: A0A0H2UHB8